Selenocompound metabolism - Entomospira culicis
KEGG pathway ecul00450
Organism: Entomospira culicis (Prokaryotes > Bacteria > Spirochaetota > Entomospira)
Genes are placed on KEGG's reference pathway by orthology. The organism may not use every step.
Only part of this genome's gene assignments is listed here.
Class: Metabolism > Metabolism of other amino acids

[Reactions]
  L-Selenomethionine => Selenomethionyl-tRNA(Met). ATP + L-Selenomethionine + tRNA(Met) <=> AMP + Diphosphate + Selenomethionyl-tRNA(Met) (R04773, EC 6.1.1.10). Catalysed by methionyl-tRNA synthetase: metG (PVA46_01575).
